7-cyano-7-deazaguanine biosynthesis in Aliivibrio wodanis

Class: Purine metabolism. Proteins placed by automatic annotation (unreviewed entries).

Member: 6-carboxytetrahydropterin synthase (EC 4.1.2.50). Genes: AWOD_I_1149 (A0A090KI97)
  7,8-dihydroneopterin 3'-triphosphate + H2O = 6-carboxy-5,6,7,8-tetrahydropterin + triphosphate + acetaldehyde + 2 H(+) [RHEA:27966]
Member: 7-carboxy-7-deazaguanine synthase (EC 4.3.99.3). Genes: queE (AWOD_II_0551, A0A090I9Y8)
  6-carboxy-5,6,7,8-tetrahydropterin + H(+) = 7-carboxy-7-carbaguanine + NH4(+) [RHEA:27974]
Member: 7-cyano-7-deazaguanine synthase (EC 6.3.4.20). Genes: queC (AWOD_I_1676, A0A090KJN0)
  7-carboxy-7-carbaguanine + NH4(+) + 2 ATP = 7-cyano-7-carbaguanine + 2 AMP + 2 diphosphate + 2 H(+) [RHEA:27982]
